Tricarboxylic acid cycle in Neisseria meningitidis

Class: Carbohydrate metabolism. Proteins placed by automatic annotation (unreviewed entries).

Sub-pathway: (S)-malate from fumarate
Step 1 of 1: fumarate hydratase (EC 4.2.1.2). Genes: fumC (Q5UEQ6)
  (S)-malate = fumarate + H2O [RHEA:12460]
